Organism: Rattus norvegicus (translated from human by orthology)
Evidence: text mining, prediction, high-throughput screens or automatic expansion of pathway diagrams; not curated as such by hand

Text-mined or predicted regulation:
Transcription factors without a cited paper, each regulates transcription of [this gene product]: A0A0G2JXN7, A0A8I5ZMQ8, A6J8V5, A6JIQ4, Bcl11a, Chd2, E2f6, Ebf1, Egr1, Ep300, Mef2a, Mef2c, Nfkb1, Nr2c2, Pax5, Rad21, Smc3, Sp1, Tbp, Tcf12, Usf2, Zeb1 [ENCODE-distal]; Ets1 [PAZAR, DoRothEA confidence D]; Nr3c1 [ENCODE-proximal]; Spi1 [ARACNe-GTEx, ENCODE-distal, PAZAR, DoRothEA confidence D]

Target: Nkg7
Identifier: A6JAH6